Fatty acids biosynthesis in Candidatus Rhodoluna planktonica MWH-Dar1

Genome GCF_001854225.1 (Actinomycetota); 5 of 15 orthologous groups present.

- FabD, Malonyl CoA-acyl carrier protein transacylase (COG0331; EC 2.3.1.39): A4Z71_RS03115 (WP_070954493.1, 306 aa)
  holo-[ACP] + malonyl-CoA = malonyl-[ACP] + CoA
- FabH, 3-oxoacyl-[acyl-carrier-protein] synthase III (COG0332; EC 2.3.1.41;EC 2.3.1.180): A4Z71_RS03110 (WP_070954492.1, 334 aa)
  a fatty acyl-[ACP] + malonyl-[ACP] + H(+) = a 3-oxoacyl-[ACP] + holo-[ACP] + CO2; malonyl-[ACP] + acetyl-CoA + H(+) = 3-oxobutanoyl-[ACP] + CO2 + CoA
- FabG, 3-oxoacyl-[acyl-carrier-protein] reductase (COG1028; EC 1.1.1.100): A4Z71_RS03255 (WP_070954517.1, 275 aa), A4Z71_RS03860 (WP_070954626.1, 236 aa), A4Z71_RS03865 (WP_070954627.1, 252 aa)
  a (3R)-hydroxyacyl-[ACP] + NADP(+) = a 3-oxoacyl-[ACP] + NADPH + H(+)
- FabB, 3-oxoacyl-[acyl-carrier-protein] synthase (COG0304; EC 2.3.1.41): A4Z71_RS03100 (WP_070954490.1, 412 aa)
  a fatty acyl-[ACP] + malonyl-[ACP] + H(+) = a 3-oxoacyl-[ACP] + holo-[ACP] + CO2
- AcpP, Acyl carrier protein (COG0236): A4Z71_RS03105 (WP_070954491.1, 80 aa)
Not found in this genome: AccA (COG0825), AccB (COG0511), AccC (COG0439), AccD (COG0777), FabA (COG0764), FabI (COG0623), PaaJ (COG0183), FadB (COG1250), CaiD (COG1024), CaiA (COG1960)
